Entner-Doudoroff pathway in Tolumonas osonensis

Class: Carbohydrate metabolism. Proteins placed by automatic annotation (unreviewed entries).

Member: phosphogluconate dehydratase (EC 4.2.1.12). Genes: edd (HNR75_000056, A0A841GG05), edd (HNR75_000782, A0A841GJ85)
  6-phospho-D-gluconate = 2-dehydro-3-deoxy-6-phospho-D-gluconate + H2O [RHEA:17277]
